One subsystem of EMBL GEMs Desulfovibrio gracilis DSM 16080, a genome-scale metabolic model of Desulfovibrio gracilis DSM 16080: 4 reactions and 7 genes.
The model file names no subsystems; reactions are grouped by the subsystem or pathway that their identifiers have in BiGG, VMH, KEGG or MetaCyc, so a group may be only a fragment of its pathway.

1. FRD5, EC 1.3.99.1
   Fumarate + Menaquinol 6 => Succinate + Menaquinone 6  (cytosol)
   Genes: WP_078717323.1 and WP_078717324.1 and WP_078717325.1

2. Pyruvate carboxylase, EC 6.4.1.1
   ATP + Bicarbonate + Pyruvate => ADP + H+ + Oxaloacetate + Phosphate  (cytosol)
   Genes: WP_078716803.1 or WP_078718056.1 or (WP_078716803.1 and WP_078717641.1)

3. Pyruvate dehydrogenase (dihydrolipoamide dehydrogenase) reversible, EC 1.8.1.4
   NAD+ + Dihydrolipoamide => H+ + NADH + Lipoamide  (cytosol)
   Genes: WP_078716375.1

4. Oxoglutarate dehydrogenase (lipoamide), EC 1.2.4.2
   2-Oxoglutarate + H+ + Lipoamide <=> CO2 + S Succinyldihydrolipoamide  (cytosol)

Genes: WP_078717323.1, WP_078717324.1, WP_078717325.1, WP_078716803.1, WP_078718056.1, WP_078717641.1, WP_078716375.1

Subsystem: TCA cycle